# Arginine and proline metabolism - Teredinibacter turnerae
KEGG pathway ttu00330
Organism: Teredinibacter turnerae (Prokaryotes > Bacteria > other Gammaproteobacteria > Teredinibacter)
Projected from a reference pathway through KEGG orthologs, so not all of it need apply to this organism.
Class: Metabolism > Amino acid metabolism

## Proline biosynthesis, glutamate => proline (module M00015, complete in this genome)
1) L-Glutamate => L-Glutamyl 5-phosphate. ATP + L-Glutamate <=> ADP + L-Glutamyl 5-phosphate (R00239, EC 2.7.2.11). Catalysed by glutamate 5-kinase: proB (TERTU_0963).
2) L-Glutamyl 5-phosphate => L-Glutamate 5-semialdehyde. L-Glutamate 5-semialdehyde + Orthophosphate + NADP+ <=> L-Glutamyl 5-phosphate + NADPH + H+ (R03313, EC 1.2.1.41). Catalysed by glutamate-5-semialdehyde dehydrogenase: proA (TERTU_0600).
3) L-Glutamate 5-semialdehyde <=> (S)-1-Pyrroline-5-carboxylate. L-Glutamate 5-semialdehyde <=> (S)-1-Pyrroline-5-carboxylate + H2O (R03314). Non-enzymatic.
4) (S)-1-Pyrroline-5-carboxylate <=> L-Proline. L-Proline + NADP+ <=> (S)-1-Pyrroline-5-carboxylate + NADPH + H+ (R01251, EC 1.5.1.2). Catalysed by pyrroline-5-carboxylate reductase: proC (TERTU_0222).

## Arginine succinyltransferase pathway, arginine => glutamate (module M00879, partly present)
1) L-Arginine => N2-Succinyl-L-arginine. Succinyl-CoA + L-Arginine <=> CoA + N2-Succinyl-L-arginine (R00832, EC 2.3.1.109). Catalysed by arginine N-succinyltransferase: TERTU_2359.
2) N2-Succinyl-L-arginine => N2-Succinyl-L-ornithine. N2-Succinyl-L-arginine + 2 H2O <=> N2-Succinyl-L-ornithine + CO2 + 2 Ammonia (R04189, EC 3.5.3.23). Catalysed by succinylarginine dihydrolase: astB (TERTU_2361).
3) N2-Succinyl-L-ornithine => N-Succinyl-L-glutamate 5-semialdehyde. Reaction R04217. No gene is listed for this step.
4) N-Succinyl-L-glutamate 5-semialdehyde => N-Succinyl-L-glutamate. N-Succinyl-L-glutamate 5-semialdehyde + NAD+ + H2O <=> N-Succinyl-L-glutamate + NADH + H+ (R05049, EC 1.2.1.71). Catalysed by succinylglutamic semialdehyde dehydrogenase: astD (TERTU_2360).
5) N-Succinyl-L-glutamate => L-Glutamate. Reaction R00411. No gene is listed for this step.

## Further reactions
* L-Arginine => Agmatine. L-Arginine <=> Agmatine + CO2 (R00566, EC 4.1.1.19). Catalysed by arginine decarboxylase: speA (TERTU_1610).
* N-Acetylputrescine => N4-Acetylaminobutanal. N-Acetylputrescine + H2O + Oxygen <=> N4-Acetylaminobutanal + Ammonia + Hydrogen peroxide (R04025, EC 1.4.3.4). Catalysed by monoamine oxidase: TERTU_3532.
* (S)-1-Pyrroline-5-carboxylate <=> L-Proline. L-Proline + NAD+ <=> (S)-1-Pyrroline-5-carboxylate + NADH + H+ (R01248, EC 1.5.1.2). Catalysed by pyrroline-5-carboxylate reductase: proC.
* Agmatine => N-Carbamoylputrescine. Agmatine + H2O <=> N-Carbamoylputrescine + Ammonia (R01416, EC 3.5.3.12). Catalysed by agmatine deiminase: TERTU_1870.
* N-Carbamoylputrescine => Putrescine. N-Carbamoylputrescine + H2O <=> Putrescine + CO2 + Ammonia (R01152, EC 3.5.1.53). Catalysed by N-carbamoylputrescine amidase: TERTU_1871.
* Putrescine => N-Acetylputrescine. Acetyl-CoA + Putrescine <=> CoA + N-Acetylputrescine (R01154, EC 2.3.1.57). Catalysed by diamine N-acetyltransferase: TERTU_3861.
* Carboxyspermidine => Spermidine. Carboxyspermidine <=> Spermidine + CO2 (R09081, EC 4.1.1.96). Catalysed by carboxynorspermidine decarboxylase: nspC (TERTU_1608).
* N1-[(S)-3-amino-3-carboxypropyl]agmatine => N1-(3-Aminopropyl)agmatine. N1-[(S)-3-amino-3-carboxypropyl]agmatine <=> N1-(3-Aminopropyl)agmatine + CO2 (R13284, EC 4.1.1.127). Catalysed by carboxyaminopropylagmatine decarboxylase: nspC.
* Creatinine => N-Methylhydantoin. Creatinine + H2O <=> N-Methylhydantoin + Ammonia (R02922, EC 3.5.4.21). Catalysed by cytosine/creatinine deaminase: TERTU_4000.
* L-1-Pyrroline-3-hydroxy-5-carboxylate => Hydroxyproline. Hydroxyproline + NAD+ <=> L-1-Pyrroline-3-hydroxy-5-carboxylate + NADH + H+ (R03291, EC 1.5.1.2). Catalysed by pyrroline-5-carboxylate reductase: proC.
* L-1-Pyrroline-3-hydroxy-5-carboxylate => Hydroxyproline. Hydroxyproline + NADP+ <=> L-1-Pyrroline-3-hydroxy-5-carboxylate + NADPH + H+ (R03293, EC 1.5.1.2). Catalysed by pyrroline-5-carboxylate reductase: proC.
* L-erythro-4-Hydroxyglutamate => (4R)-4-Hydroxy-2-oxoglutarate. L-erythro-4-Hydroxyglutamate + 2-Oxoglutarate <=> (4R)-4-Hydroxy-2-oxoglutarate + L-Glutamate (R05052, EC 2.6.1.1). Catalysed by aspartate aminotransferase: TERTU_2871.
* Peptide => L-Proline. Peptide + H2O <=> L-Proline + Peptide (R00135, EC 3.4.11.5). Catalysed by proline iminopeptidase: pip (TERTU_3200).
* Carboxynorspermidine => Norspermidine. Carboxynorspermidine <=> Norspermidine + CO2 (R09082, EC 4.1.1.96). Catalysed by carboxynorspermidine decarboxylase: nspC.

## Modules complete in this genome
* Proline biosynthesis, glutamate => proline (M00015)
